Organism: Candidatus Kinetoplastidibacterium blastocrithidiae TCC012E. Proteins placed by automatic annotation (unreviewed entries).

Sub-pathway: (S)-tetrahydrodipicolinate from L-aspartate
Step 1 of 4: aspartate kinase (EC 2.7.2.4). Genes: BCUE_0398 (M1MCU9)
  L-aspartate + ATP = 4-phospho-L-aspartate + ADP [RHEA:23776]
Step 2 of 4: aspartate-semialdehyde dehydrogenase (EC 1.2.1.11). Genes: BCUE_0454 (M1M022)
  L-aspartate 4-semialdehyde + phosphate + NADP(+) = 4-phospho-L-aspartate + NADPH + H(+) [RHEA:24284]
Step 3 of 4: 4-hydroxy-tetrahydrodipicolinate synthase (EC 4.3.3.7). Genes: dapA (BCUE_0380, M1LVL7)
  L-aspartate 4-semialdehyde + pyruvate = (2S,4S)-4-hydroxy-2,3,4,5-tetrahydrodipicolinate + H2O + H(+) [RHEA:34171]
Step 4 of 4: 4-hydroxy-tetrahydrodipicolinate reductase (EC 1.17.1.8). Genes: dapB (BCUE_0811, M1LBX9)
  (S)-2,3,4,5-tetrahydrodipicolinate + NADP(+) + H2O = (2S,4S)-4-hydroxy-2,3,4,5-tetrahydrodipicolinate + NADPH + H(+) [RHEA:35331]
  (S)-2,3,4,5-tetrahydrodipicolinate + NAD(+) + H2O = (2S,4S)-4-hydroxy-2,3,4,5-tetrahydrodipicolinate + NADH + H(+) [RHEA:35323]

Sub-pathway: LL-2,6-diaminopimelate from (S)-tetrahydrodipicolinate (succinylase route)
Step 1 of 3: 2,3,4,5-tetrahydropyridine-2,6-dicarboxylate N-succinyltransferase (EC 2.3.1.117). Genes: dapD (BCUE_0472, M1LVU0)
  (S)-2,3,4,5-tetrahydrodipicolinate + succinyl-CoA + H2O = (S)-2-succinylamino-6-oxoheptanedioate + CoA [RHEA:17325]
Step 3 of 3: succinyl-diaminopimelate desuccinylase (EC 3.5.1.18). Genes: dapE (BCUE_0471, M1M040)
  N-succinyl-(2S,6S)-2,6-diaminopimelate + H2O = (2S,6S)-2,6-diaminopimelate + succinate [RHEA:22608]

Sub-pathway: DL-2,6-diaminopimelate from LL-2,6-diaminopimelate
Step 1 of 1: diaminopimelate epimerase (EC 5.1.1.7). Genes: dapF (BCUE_0118, M1LCD5)
  (2S,6S)-2,6-diaminopimelate = meso-2,6-diaminopimelate [RHEA:15393]

Sub-pathway: L-lysine from DL-2,6-diaminopimelate
Step 1 of 1: diaminopimelate decarboxylase (EC 4.1.1.20). Genes: lysA (BCUE_0149, M1LX84)
  meso-2,6-diaminopimelate + H(+) = L-lysine + CO2 [RHEA:15101]

Pathway: L-lysine biosynthesis via DAP pathway (amino-acid biosynthesis) in Candidatus Kinetoplastidibacterium blastocrithidiae TCC012E.
